Phenylalanine metabolism in Pseudomonas aeruginosa PA7
Subsystem of AGORA2 Pseudomonas aeruginosa PA7, a genome-scale metabolic model of Pseudomonas aeruginosa PA7, version 2.01. It holds 25 reactions and 46 genes.
Reactions are grouped by the subsystem they have in other AGORA2 strains.

reaction | equation | compartment | EC | gene rule | PMID
L-Arogenate hydro-lyase | L-Arogenate + H+ -> CO2 + H2O + L-phenylalanine | cytoplasm | 4.2.1.51 | 381754.6.1592_14.peg | -
L-Phenylalanine,tetrahydrobiopterin:oxygen oxidoreductase | O2 + L-phenylalanine + 5,6,7,8-tetrahydrobiopterin -> 6,7-dihydrobiopterin + H2O + L-tyrosine | cytoplasm | 1.14.16.1 | phhA [WP_003149895.1] or PSPA7_RS22095 | -
Phenylalanine Transaminase | 2-Oxoglutarate + L-phenylalanine <-> L-glutamate + keto-phenylpyruvate | cytoplasm | 2.6.1.1, 2.6.1.42, 2.6.1.5, 2.6.1.57, 2.6.1.58, 2.6.1.9 | 381754.6.1010_21.peg or 381754.6.1900_17.peg or 381754.6.2582_19.peg or 381754.6.2887_21.peg or 381754.6.3095_21.peg or 381754.6.3449_21.peg or 381754.6.4428_21.peg or 381754.6.4793_20.peg or 381754.6.5426_21.peg or 381754.6.5741_21.peg or 381754.6.909_21.peg | -
Phenylpyruvate:Oxygen Oxidoreductase (Hydroxylating, Decarboxylating) | O2 + keto-phenylpyruvate -> 2-Hydroxyphenylacetate + CO2 | cytoplasm | 1.13.11.27 | PSPA7_RS22130 or WP_012076962.1 or WP_012073876.1 or PSPA7_RS01535 or WP_012076962.1 or PSPA7_RS22130 or PSPA7_RS01535 or WP_012073876.1 | -
L-Phenylalanine, Tetrahydrobiopterin:Oxygen Oxidoreductase (4-Hydroxylating) | O2 + L-phenylalanine + 5,6,7,8-tetrahydrobiopterin -> 4a-hydroxytetrahydrobiopterin + L-tyrosine | cytoplasm | - | PSPA7_RS22095 or phhA [WP_003149895.1] | -
L-Phenylalanine Carboxy-Lyase | H+ + L-phenylalanine -> CO2 + 2-phenylethanamine | cytoplasm | 4.1.1.28, 4.1.1.53 | WP_012074668.1 or PSPA7_RS06915 | -
L-Phenylalanine ammonia-lyase | L-phenylalanine <-> trans-Cinnamate + Ammonium | cytoplasm | - | PSPA7_RS27825 or WP_041025429.1 or PSPA7_RS27805 | -
3-deoxy-D-arabino-heptulosonate 7-phosphate synthetase | D-Erythrose 4-phosphate + H2O + Phosphoenolpyruvate -> 2-Dehydro-3-deoxy-D-arabino-heptonate 7-phosphate + phosphate | cytoplasm | 4.1.2.15 | unknown gene and (PSPA7_RS16885 or PSPA7_RS10625) and PSPA7_RS11075 | -
3-dehydroquinate synthase | 2-Dehydro-3-deoxy-D-arabino-heptonate 7-phosphate -> 3-Dehydroquinate + phosphate | cytoplasm | 4.2.3.4 | aroB [WP_012077719.1] or PSPA7_RS27555 | -
3-dehydroquinate dehydratase, irreversible | 3-Dehydroquinate -> 3-Dehydroshikimate + H2O | cytoplasm | 4.2.1.10 | PSPA7_RS01550 or PSPA7_RS26580 or WP_012073878.1 | -
shikimate dehydrogenase | 3-Dehydroshikimate + H+ + NADPH <-> NADP+ + Shikimate | cytoplasm | 1.1.1.25 | PSPA7_RS00125 or PSPA7_RS01545 or WP_041025271.1 or WP_003156232.1 | -
shikimate kinase | ATP + Shikimate -> ADP + H+ + Shikimate 5-phosphate | cytoplasm | 2.7.1.71 | 381754.6.5494_1.peg | -
3-phosphoshikimate 1-carboxyvinyltransferase | Phosphoenolpyruvate + Shikimate 5-phosphate <-> 5-O-(1-Carboxyvinyl)-3-phosphoshikimate + phosphate | cytoplasm | 2.5.1.19 | 381754.6.1901_23_6.peg | -
chorismate synthase | 5-O-(1-Carboxyvinyl)-3-phosphoshikimate -> chorismate + phosphate | cytoplasm | 4.2.3.5 | 381754.6.3422_9.peg | -
chorismate mutase | chorismate -> Prephenate | cytoplasm | 5.4.99.5 | 381754.6.1899_10_13.peg | -
L-arogenate:2-oxoglutarate aminotransferase | L-Arogenate + Oxaloacetate <-> L-aspartate + Prephenate | cytoplasm | 2.6.1.57 | 381754.6.1010_21.peg or 381754.6.1900_17.peg or 381754.6.2582_19.peg or 381754.6.2887_21.peg or 381754.6.3095_21.peg or 381754.6.3449_21.peg or 381754.6.4428_21.peg or 381754.6.4793_20.peg or 381754.6.5426_21.peg or 381754.6.5741_21.peg or 381754.6.909_21.peg | -
prephenate dehydratase | H+ + Prephenate -> CO2 + H2O + keto-phenylpyruvate | cytoplasm | 4.2.1.51 | 381754.6.1592_14.peg or 381754.6.1899_10_13.peg | -
2,3-dihydroxycinnamate dehydrogenase | cis-3-(3-carboxyethenyl)-3,5-cyclohexadiene-1,2-diol + NAD+ -> 2,3-dihydroxicinnamic acid + H+ + NADH | cytoplasm | 1.3.1.87 | PSPA7_RS11750 | -
3,4-dihydroxy-L-phenylalanine:oxygen oxidoreductase (deaminating) | 2 L-dopa <-> 2 3-(4-hydroxyphenyl)pyruvate + 2 Ammonium | cytoplasm | - | WP_033998985.1 | -
2,3-dihydroxyphenylpropionate dehydrogenase | cis-3-(3-carboxyethyl)-3,5-cyclohexadiene-1,2-diol + NAD+ -> 3-(2,3-Dihydroxyphenyl)propanoate + H+ + NADH | cytoplasm | 1.3.1.87 | PSPA7_RS11750 | -
2-hydroxy-6-ketonona-2,4-dienedioic acid hydrolase | H2O + 2-Hydroxy-6-oxonona-2,4-diene-1,9-dioate -> H+ + 2-Oxopent-4-enoate + Succinate | cytoplasm | 3.7.1.- | PSPA7_RS10770 | -
2-hydroxy-6-ketononotrienedioate hydrolase | H2O + 2-hydroxy-6-ketononatrienedioate -> Fumarate + H+ + 2-Oxopent-4-enoate | cytoplasm | 3.7.1.14 | PSPA7_RS10770 | -
4-hydroxy-2-oxopentanoate aldolase | 4-Hydroxy-2-oxopentanoate -> Acetaldehyde + Pyruvate | cytoplasm | 4.1.3.39 | WP_012075848.1 or PSPA7_RS14710 or WP_012075848.1 or PSPA7_RS14710 | -
Phenolic phosphate Hydrolase | CO2 + H2O + Phenylphosphate <-> 4-hydroxybenzoate + 2 H+ + phosphate | cytoplasm | - | WP_012076022.1 | -
Phenylacetaldehyde:NAD+ Oxidoreductase Phenylalanine Metabolism Styrene Degradation | H2O + NAD+ + phenylacetaldehyde -> 2 H+ + NADH + phenylacetate | cytoplasm | 1.2.1.5 | PSPA7_RS04885 | -